MapMan bin: Amino acid metabolism > biosynthesis > aspartate family > asparagine > asparagine aminotransaminase
Species: Arabidopsis thaliana
Database: MapMan bin assignment (PLAZA 5.0)
Identifier: 4.1.2.1.3
Parent bin: Amino acid metabolism > biosynthesis > aspartate family > asparagine

Genes assigned to this bin (1):
- AGT (alanine:glyoxylate aminotransferase)
